Organism: Thermococcus eurythermalis. Proteins placed by automatic annotation (unreviewed entries).

Sub-pathway: adenosylcobalamin from cob(II)yrinate a,c-diamide
Step 7 of 7: adenosylcobinamide-GDP ribazoletransferase (EC 2.7.8.26). Genes: cobS (TEU_09215, A0A097QVJ9)
  alpha-ribazole + adenosylcob(III)inamide-GDP = adenosylcob(III)alamin + GMP + H(+) [RHEA:16049]
  alpha-ribazole 5'-phosphate + adenosylcob(III)inamide-GDP = adenosylcob(III)alamin 5'-phosphate + GMP + H(+) [RHEA:23560]

Not placed at a step:
Other members. Genes: cobQ (TEU_09200, A0A097QVI1), cobD (TEU_09245, A0A097QVK2)

Pathway: adenosylcobalamin biosynthesis (cofactor biosynthesis) in Thermococcus eurythermalis.
